Meier-Gorlin syndrome 2
Mus musculus, Rat Genome Database disease ontology annotations

A Meier-Gorlin syndrome that has material basis in homozygous or compound heterozygous mutation in the ORC4 gene on chromosome 2q23.

Identifier: DOID:0080513
Synonyms: MGORS2; ORC4-related condition; ORC4-RELATED DISORDERS
Parent terms: is a autosomal recessive disease; is a Meier-Gorlin syndrome
Evidence codes: ISO sequence orthology

Genes annotated directly (1):
- Orc4 (origin recognition complex, subunit 4): ISO from OMIM; ISO from ClinVar PMID:18414213
